Organism: Citrullus lanatus

Inferred computationally, by protein orthology, from the curated rice pathway; names of forms and residue numbers follow that pathway's proteins.

Steps, following the curated links (steps without a link are placed after those that make their inputs):

(1) Formation of dihydroceramide
Inputs: SPA [endoplasmic reticulum membrane] + LCFA-CoA [cytosol]
Outputs: DHCE [endoplasmic reticulum membrane] + CoA-SH [cytosol]
Catalysed by: Cla005881 [endoplasmic reticulum membrane], sphingosine N-acyltransferase activity (EC 2.3.1.24)
Where:
  SPA = sphinganine
  LCFA-CoA = long-chain fatty acyl-CoA
  DHCE = dihydroceramide
  CoA-SH = coenzyme A(4-)
Followed by: step 3, step 2

(2) Formation of phytoceramide
Inputs: O2 [cytosol] + DHCE [endoplasmic reticulum membrane] + NADPH [cytosol]
Outputs: phytoceramide [endoplasmic reticulum membrane] + H2O + NADP+ [cytosol]
Catalysed by: Homologues of FAH [endoplasmic reticulum membrane], fatty acid 2-hydroxylase activity
Where:
  Homologues of FAH = any of Cla010178, Cla004167

(3) Formation of CERA
Inputs: DHCE [endoplasmic reticulum membrane] + O2 [cytosol] + NADPH [cytosol]
Outputs: CERA [endoplasmic reticulum membrane] + H2O + NADP+ [cytosol]
Catalysed by: Homologues of DES [endoplasmic reticulum membrane], sphingolipid delta-4 desaturase activity (EC 1.14.19.17)
Where:
  CERA = N-acylsphingoid
  Homologues of DES = any of Cla009611, Cla019496

(4) Formation of phosphoethanolamine
Inputs: SPAP
Outputs: HXAL + PETA
Compartment: cytosol
Catalysed by: Cla001514 [endoplasmic reticulum membrane], sphinganine-1-phosphate aldolase activity (EC 4.1.2.27)
Where:
  SPAP = sphinganine 1-phosphate(1-)
  HXAL = hexadecanal
  PETA = O-phosphoethanolamine

(5) Formation of 3-ketosphinganine
Inputs: L-Ser [cytosol] + PALM-CoA [cytosol]
Outputs: 3-ketosphinganine [endoplasmic reticulum membrane] + CO2 [cytosol] + CoA-SH [cytosol]
Catalysed by: SPT [endoplasmic reticulum membrane], serine C-palmitoyltransferase activity (EC 2.3.1.50)
Where:
  L-Ser = L-serine zwitterion
  PALM-CoA = palmitoyl-CoA(4-)
  3-ketosphinganine = 3-dehydrosphinganine
  SPT = any of Cla019309, Cla022592

Genes (8): Cla001514, Cla004167, Cla005881, Cla009611, Cla010178, Cla019309, Cla019496, Cla022592

These steps make up the pathway: Sphingolipid metabolism
Plant Reactome R-CLA-1119325; GO: sphingolipid metabolic process (GO:0006665)

Part of: Fatty acid and lipid metabolism